Organism: Roseovarius mucosus SMR3, genome GCF_002080415.1 (Alphaproteobacteria); 8 of 16 orthologous groups of one pathway present.

- RpoA, DNA-directed RNA polymerase, alpha subunit/40 kD subunit (COG0202): ROSMUCSMR3_RS09715 (WP_008281207.1, 338 aa)
- RpoB, DNA-directed RNA polymerase, beta subunit/140 kD subunit (COG0085): ROSMUCSMR3_RS18690 (WP_081508336.1, 1378 aa)
- RpoC, DNA-directed RNA polymerase, beta' subunit/160 kD subunit (COG0086): ROSMUCSMR3_RS18695 (WP_008282026.1, 1415 aa)
- RpoD, DNA-directed RNA polymerase, sigma subunit (sigma70/sigma32) (COG0568): ROSMUCSMR3_RS04655 (WP_008280428.1, 661 aa), ROSMUCSMR3_RS05615 (WP_008280634.1, 298 aa), ROSMUCSMR3_RS06120 (WP_008280740.1, 277 aa)
- RpoE, DNA-directed RNA polymerase specialized sigma subunit, sigma24 family (COG1595): ROSMUCSMR3_RS03670 (WP_198133606.1, 197 aa), ROSMUCSMR3_RS14155 (WP_081507716.1, 171 aa), ROSMUCSMR3_RS15150 (WP_081507848.1, 272 aa), ROSMUCSMR3_RS15160 (WP_037299000.1, 180 aa), ROSMUCSMR3_RS15300 (WP_008279807.1, 197 aa), ROSMUCSMR3_RS15560 (WP_081507895.1, 168 aa), ROSMUCSMR3_RS20550 (WP_037275434.1, 187 aa), ROSMUCSMR3_RS20600 (WP_008282897.1, 222 aa), ROSMUCSMR3_RS20610 (WP_008282895.1, 208 aa)
- RpoN, DNA-directed RNA polymerase specialized sigma subunit, sigma54 homolog (COG1508): ROSMUCSMR3_RS15865 (WP_081507936.1, 440 aa)
- RpoZ, DNA-directed RNA polymerase, subunit K/omega (COG1758): ROSMUCSMR3_RS06610 (WP_081506823.1, 117 aa)
- FliA, DNA-directed RNA polymerase specialized sigma subunit (COG1191): ROSMUCSMR3_RS15895 (WP_081507941.1, 242 aa)
Not found in this genome: RpoE (COG3343), RpoEps (COG5503), RpoF (COG1460), RPB5 (COG2012), RPB7 (COG1095), RPB9 (COG1594), RPB11 (COG1761), RPC10 (COG1996)

Pathway or system: RNA polymerase.
